Pathway: Prolactin signaling pathway - Artibeus jamaicensis (Jamaican fruit-eating bat)
KEGG pathway ajm04917
Organism: Artibeus jamaicensis (Jamaican fruit-eating bat) (Eukaryotes > Animals > Mammals > Chiroptera)
Derived from the reference map by orthology, which does not show that the pathway is active here.
Class: Organismal Systems > Endocrine system

Interactions and regulation (reference wiring, genes placed by orthology):
Key: -> activation, -| inhibition, => induced expression, =| repressed expression, --- binding, -+- dissociation, ..> indirect effect, -/- lost interaction, ... state change.
PRL -> PRLR
PRLR -> JAK2
JAK2 -> SHC1 group (SHC1, SHC2, SHC3, SHC4)
SHC1 group -> SRC; GRB2
SRC -> PIK3CA group (PIK3CA, PIK3CB, PIK3CD, PIK3R2, PIK3R3, PIK3R1)
PIK3CA group -> Phosphatidylinositol-3,4,5-trisphosphate
Phosphatidylinositol-3,4,5-trisphosphate -> AKT2/AKT3/AKT1
AKT2/AKT3/AKT1 -| FOXO3 (phosphorylation)
GRB2 -> SOS1/SOS2
SOS1/SOS2 -> HRAS/KRAS/NRAS
HRAS/KRAS/NRAS -> RAF1; MAPK9/MAPK8/MAPK10
MAPK9/MAPK8/MAPK10 -> MAPK14 group (MAPK14, MAPK13, MAPK12, MAPK11)
MAPK14 group -> MAPK3/MAPK1
MAPK3/MAPK1 -> FOS (indirect effect)
FOS => CCND1
RAF1 -> MAP2K1/MAP2K2 (phosphorylation)
RAF1 -> PIK3CA group
RAF1 -> Phosphatidylinositol-3,4,5-trisphosphate
AKT2/AKT3/AKT1 -| GSK3B (phosphorylation)
GSK3B -| CCND1 (phosphorylation)
MAP2K1/MAP2K2 -> MAPK3/MAPK1 (phosphorylation)
JAK2 -> STAT1 group (STAT1, STAT3, STAT5B, 119052172 [STAT5A])
STAT1 group => CCND1; CISH; TNFSF11; ELF5; LHCGR; ESR1/ESR2/119057914 [ESR1]; IRF1; TH; PRLR; SLC2A2; GCK; CCND2; INS
CISH -| PRLR
SOCS1 group (SOCS1, SOCS2, SOCS3, SOCS4, SOCS5, SOCS6, SOCS7, 119055814 [SOCS2]) -| JAK2; STAT1 group
TNFSF11 -> TNFRSF11A
TNFRSF11A -> NFKB1/RELA (indirect effect)
NFKB1/RELA => CCND1
CGA/119045987 [LHB] -> LHCGR
LHCGR -> 119059642 [CYP17A] (indirect effect)

Genes:
TH (119057534): tyrosine 3-monooxygenase isoform X1 [K00501; EC 1.14.16.2]
119059642: steroid 17alpha-monooxygenase / 17alpha-hydroxyprogesterone deacetylase [K00512; EC 1.14.14.19, 1.14.14.32]
PIK3CA (119043036): phosphatidylinositol 4,5-bisphosphate 3-kinase catalytic subunit alpha isoform [K00922; EC 2.7.1.153]
PIK3CB (119044861): phosphatidylinositol 4,5-bisphosphate 3-kinase catalytic subunit beta isoform isoform X1 [K00922; EC 2.7.1.153]
PIK3CD (119064089): phosphatidylinositol 4,5-bisphosphate 3-kinase catalytic subunit delta isoform isoform X1 [K00922; EC 2.7.1.153]
NFKB1 (119057921): nuclear factor NF-kappa-B p105 subunit isoform X1 [K02580]
PIK3R2 (119046830): phosphatidylinositol 3-kinase regulatory subunit beta [K02649]
PIK3R3 (119052227): phosphatidylinositol 3-kinase regulatory subunit gamma isoform X1 [K02649]
PIK3R1 (119053288): phosphatidylinositol 3-kinase regulatory subunit alpha isoform X1 [K02649]
HRAS (119062206): GTPase HRas isoform X1 [K02833]
GSK3B (119059198): glycogen synthase kinase-3 beta isoform X1 [K03083; EC 2.7.11.26]
SOS1 (119052051): son of sevenless homolog 1 isoform X1 [K03099]
SOS2 (119056966): son of sevenless homolog 2 isoform X1 [K03099]
LHCGR (119060884): lutropin-choriogonadotropic hormone receptor [K04248]
GRB2 (119058521): growth factor receptor-bound protein 2 [K04364]
RAF1 (119044815): RAF proto-oncogene serine/threonine-protein kinase [K04366; EC 2.7.11.1]
MAP2K1 (119057101): dual specificity mitogen-activated protein kinase kinase 1 [K04368; EC 2.7.12.2]
MAP2K2 (119063754): dual specificity mitogen-activated protein kinase kinase 2 [K04369; EC 2.7.12.2]
MAPK3 (119040930): mitogen-activated protein kinase 3 [K04371; EC 2.7.11.24]
MAPK1 (119059157): mitogen-activated protein kinase 1 [K04371; EC 2.7.11.24]
FOS (119049259): protein c-Fos [K04379]
MAPK9 (119042614): mitogen-activated protein kinase 9 isoform X1 [K04440; EC 2.7.11.24]
MAPK8 (119046845): mitogen-activated protein kinase 8 isoform X1 [K04440; EC 2.7.11.24]
MAPK10 (119062834): mitogen-activated protein kinase 10 isoform X2 [K04440; EC 2.7.11.24]
MAPK14 (119050071): mitogen-activated protein kinase 14 isoform X1 [K04441; EC 2.7.11.24]
MAPK13 (119050081): mitogen-activated protein kinase 13 isoform X2 [K04441; EC 2.7.11.24]
MAPK12 (119060490): mitogen-activated protein kinase 12 [K04441; EC 2.7.11.24]
MAPK11 (119060539): mitogen-activated protein kinase 11 isoform X1 [K04441; EC 2.7.11.24]
JAK2 (119048039): tyrosine-protein kinase JAK2 isoform X1 [K04447; EC 2.7.10.2]
AKT2 (119040479): RAC-beta serine/threonine-protein kinase [K04456; EC 2.7.11.1]
AKT3 (119053408): RAC-gamma serine/threonine-protein kinase [K04456; EC 2.7.11.1]
AKT1 (119063115): RAC-alpha serine/threonine-protein kinase [K04456; EC 2.7.11.1]
CCND1 (119041888): G1/S-specific cyclin-D1 [K04503]
INS (119057541): insulin [K04526]
STAT3 (119052142): signal transducer and activator of transcription 3 isoform X1 [K04692]
SOCS1 (119053594): suppressor of cytokine signaling 1 [K04694]
119055814: suppressor of cytokine signaling 2 [K04695]
SOCS2 (119064562): suppressor of cytokine signaling 2 [K04695]
SOCS3 (119058654): suppressor of cytokine signaling 3 [K04696]
SOCS4 (119057045): suppressor of cytokine signaling 4 [K04697]
SOCS5 (119060886): suppressor of cytokine signaling 5 [K04698]
SOCS6 (119049545): suppressor of cytokine signaling 6 [K04699]
SOCS7 (119052592): suppressor of cytokine signaling 7 isoform X2 [K04699]
CISH (119036694): cytokine-inducible SH2-containing protein isoform X1 [K04701]
RELA (119050282): transcription factor p65 [K04735]
PRLR (119037020): prolactin receptor isoform X1 [K05081]
TNFRSF11A (119057577): tumor necrosis factor receptor superfamily member 11A isoform X1 [K05147]
PRL (119038724): prolactin [K05439]
TNFSF11 (119042868): tumor necrosis factor ligand superfamily member 11 [K05473]
SRC (119063248): proto-oncogene tyrosine-protein kinase Src [K05704; EC 2.7.10.2]
SHC1 (119061761): SHC-transforming protein 1 isoform X1 [K06279]
SLC2A2 (119043438): solute carrier family 2, facilitated glucose transporter member 2 [K07593]
KRAS (119048987): GTPase KRas isoform X1 [K07827]
NRAS (119041711): GTPase NRas [K07828]
119045987: lutropin subunit beta [K08521]
CGA (119048400): glycoprotein hormones alpha chain [K08522]
119057914: estrogen receptor [K08550]
ESR1 (119058434): estrogen receptor [K08550]
ESR2 (119059984): estrogen receptor beta isoform X1 [K08551]
FOXO3 (119059362): forkhead box protein O3 [K09408]
IRF1 (119037659): interferon regulatory factor 1 [K09444]
CCND2 (119054859): G1/S-specific cyclin-D2 [K10151]
STAT1 (119062093): signal transducer and activator of transcription 1-alpha/beta isoform X1 [K11220]
119052172: signal transducer and activator of transcription 5A [K11223]
STAT5B (119037510): signal transducer and activator of transcription 5B [K11224]
GCK (119052877): hexokinase-4-like [K12407; EC 2.7.1.2]
ELF5 (119036489): E74-like factor 5 [K17101]
SHC2 (119044619): SHC-transforming protein 2 [K17447]
SHC3 (119040940): SHC-transforming protein 3 [K17448]
SHC4 (119057612): SHC-transforming protein 4 isoform X1 [K17449]
